Reactions with no subsystem in [Bacilli] bacterium Phil2 (metagenomic species pangenome msp_1204) (part 2 of 2)
Subsystem of Gut microbiome atlas model msp_1204, a genome-scale metabolic model of [Bacilli] bacterium Phil2 (metagenomic species pangenome msp_1204). It holds 298 reactions.

154. diacylglycerol kinase (n-C16:0) (rxn08297), EC 2.7.1.107
   ATP + 1,2-Diacyl-sn-glycerol dihexadecanoyl -> ADP + 1,2-dihexadecanoyl-sn-glycerol 3-phosphate  (cytosol)

155. diacylglycerol kinase (n-C16:1) (rxn08298), EC 2.7.1.107
   ATP + 1,2-Diacyl-sn-glycerol dihexadec-9-enoyl -> ADP + 1,2-dihexadec-9-enoyl-sn-glycerol 3-phosphate  (cytosol)

156. diacylglycerol kinase (n-C18:0) (rxn08299), EC 2.7.1.107
   ATP + 1,2-Diacyl-sn-glycerol dioctadecanoyl -> ADP + 1,2-dioctadecanoyl-sn-glycerol 3-phosphate  (cytosol)

157. diacylglycerol kinase (n-C18:1) (rxn08300), EC 2.7.1.107
   ATP + 1,2-Diacyl-sn-glycerol dioctadec-11-enoyl -> ADP + 1,2-dioctadec-11-enoyl-sn-glycerol 3-phosphate  (cytosol)

158. enoyl-[acyl-carrier-protein] reductase (NADH) (n-C12:1) (rxn08386), EC 1.3.1.9
   NADH + H+ + trans-3-cis-5-dodecenoyl-[acyl-carrier protein] -> NAD + cis-dodec-5-enoyl-[acyl-carrier protein]  (cytosol)

159. enoyl-[acyl-carrier-protein] reductase (NADH) (n-C14:1) (rxn08390), EC 1.3.1.9
   NADH + H+ + trans-3-cis-7-myristoleoyl-[acyl-carrier protein] -> NAD + Tetradecenoyl-ACP  (cytosol)

160. enoyl-[acyl-carrier-protein] reductase (NADH) (n-C16:1) (rxn08394), EC 1.3.1.9
   NADH + H+ + trans-3-cis-9-palmitoleoyl-[acyl-carrier protein] -> NAD + Hexadecenoyl-ACP  (cytosol)

161. 1-hexadec-7-enoyl-sn-glycerol 3-phosphate O-acyltransferase (n-C16:1) (rxn08087), EC 2.3.1.51
   Hexadecenoyl-ACP + 1-hexadec-9-enoyl-sn-glycerol 3-phosphate -> ACP + 1,2-dihexadec-9-enoyl-sn-glycerol 3-phosphate  (cytosol)

162. enoyl-[acyl-carrier-protein] reductase (NADH) (n-C18:0) (rxn08396), EC 1.3.1.9
   NADH + H+ + trans-octadec-2-enoyl-[acyl-carrier protein] -> NAD + Octadecanoyl-ACP  (cytosol)

163. 1-octadecanoyl-sn-glycerol 3-phosphate O-acyltransferase (n-C18:0) (rxn08088), EC 2.3.1.51
   Octadecanoyl-ACP + 1-octadecanoyl-sn-glycerol 3-phosphate -> ACP + 1,2-dioctadecanoyl-sn-glycerol 3-phosphate  (cytosol)

164. enoyl-[acyl-carrier-protein] reductase (NADH) (n-C18:1) (rxn08398), EC 1.3.1.9
   NADH + H+ + trans-3-cis-11-vacceoyl-[acyl-carrier protein] -> NAD + Octadecenoyl-ACP  (cytosol)

165. fatty-acid-CoA ligase (decanoate transport via vectoral Co-A coupling) (rxn08448), EC 6.2.1.3
   ATP + CoA + H+ + Decanoate -> PPi + AMP + Decanoyl-CoA  (cytosol)

166. fatty-acid-CoA ligase (hexanoate transport via vectoral Co-A coupling) (rxn08456), EC 6.2.1.3
   ATP + CoA + H+ + Hexanoate -> PPi + AMP + Hexanoyl-CoA  (cytosol)

167. fatty-acid-CoA ligase (octanoate transport via vectoral Co-A coupling) (rxn08457), EC 6.2.1.3
   ATP + CoA + H+ + octanoate -> PPi + AMP + Octanoyl-CoA  (cytosol)

168. Glycerophosphodiester phosphodiesterase (Glycerophosphoserine) (rxn08668), EC 3.1.4.46
   H2O + Glycerophosphoserine -> L-Serine + Glycerol-3-phosphate  (cytosol)

169. Lysophospholipase L1 (2-acylglycerophosphotidate, n-C12:0) (periplasm) (rxn08796), EC 3.1.1.5
   H2O + 1-dodecanoyl-sn-glycerol 3-phosphate -> H+ + Glycerol-3-phosphate + ddca  (cytosol)

170. fatty-acid-CoA ligase (dodecanoate transport via vectoral Co-A coupling) (rxn08449), EC 6.2.1.3
   ATP + CoA + H+ + ddca -> PPi + AMP + Lauroyl-CoA  (cytosol)

171. Lysophospholipase L1 (2-acylglycerophosphotidate, n-C14:0) (periplasm) (rxn08797), EC 3.1.1.5
   H2O + 1-tetradecanoyl-sn-glycerol 3-phosphate -> H+ + Glycerol-3-phosphate + Myristic acid  (cytosol)

172. Lysophospholipase L1 (2-acylglycerophosphotidate, n-C14:1) (periplasm) (rxn08798), EC 3.1.1.5
   H2O + 1-tetradec-7-enoyl-sn-glycerol 3-phosphate -> H+ + Glycerol-3-phosphate + tetradecenoate  (cytosol)

173. fatty-acid-CoA ligase (tetradecenoate transport via vectoral Co-A coupling) (rxn08451), EC 6.2.1.3
   ATP + CoA + H+ + tetradecenoate -> PPi + AMP + Tetradecenoyl-CoA  (cytosol)

174. Lysophospholipase L1 (2-acylglycerophosphotidate, n-C16:0) (periplasm) (rxn08799), EC 3.1.1.5
   H2O + 1-hexadecanoyl-sn-glycerol 3-phosphate -> H+ + Glycerol-3-phosphate + Palmitate  (cytosol)

175. Lysophospholipase L1 (2-acylglycerophosphotidate, n-C16:1) (periplasm) (rxn08800), EC 3.1.1.5
   H2O + 1-hexadec-9-enoyl-sn-glycerol 3-phosphate -> H+ + Glycerol-3-phosphate + hexadecenoate  (cytosol)

176. fatty-acid-CoA ligase (hexadecenoate transport via vectoral Co-A coupling) (rxn08453), EC 6.2.1.3
   ATP + CoA + H+ + hexadecenoate -> PPi + AMP + Hexadecenoyl-CoA  (cytosol)

177. Lysophospholipase L1 (2-acylglycerophosphotidate, n-C18:0) (periplasm) (rxn08801), EC 3.1.1.5
   H2O + 1-octadecanoyl-sn-glycerol 3-phosphate -> H+ + Glycerol-3-phosphate + ocdca  (cytosol)

178. fatty-acid-CoA ligase (octadecanoate transport via vectoral Co-A coupling) (rxn08454), EC 6.2.1.3
   ATP + CoA + H+ + ocdca -> PPi + AMP + strcoa  (cytosol)

179. stearoyl-1-acylglycerol-3-phosphate O-acyltransferase (rxn10213), EC 2.3.1.51
   strcoa + 1-octadecanoyl-sn-glycerol 3-phosphate -> CoA + 1,2-dioctadecanoyl-sn-glycerol 3-phosphate  (cytosol)

180. Lysophospholipase L1 (2-acylglycerophosphotidate, n-C18:1) (periplasm) (rxn08802), EC 3.1.1.5
   H2O + 1-octadec-11-enoyl-sn-glycerol 3-phosphate -> H+ + Glycerol-3-phosphate + octadecenoate  (cytosol)

181. fatty-acid-CoA ligase (octadecenoate transport via vectoral Co-A coupling) (rxn08455), EC 6.2.1.3
   ATP + CoA + H+ + octadecenoate -> PPi + AMP + Octadecenoyl-CoA  (cytosol)

182. Lysophospholipase L1 (2-acylglycerophosphoethanolamine, n-C12:0) (periplasm) (rxn08803), EC 3.1.1.5
   H2O + 1-Acyl-sn-glycero-3-phosphoethanolamine dodecanoyl -> H+ + Glycerophosphoethanolamine + ddca  (cytosol)

183. Lysophospholipase L1 (2-acylglycerophosphoethanolamine, n-C14:0) (periplasm) (rxn08804), EC 3.1.1.5
   H2O + 1-Acyl-sn-glycero-3-phosphoethanolamine tetradecanoyl -> H+ + Glycerophosphoethanolamine + Myristic acid  (cytosol)

184. Lysophospholipase L1 (2-acylglycerophosphoethanolamine, n-C14:1) (periplasm) (rxn08805), EC 3.1.1.5
   H2O + 1-Acyl-sn-glycero-3-phosphoethanolamine tetradec-7-enoyl -> H+ + Glycerophosphoethanolamine + tetradecenoate  (cytosol)

185. Lysophospholipase L1 (2-acylglycerophosphoethanolamine, n-C16:0) (periplasm) (rxn08806), EC 3.1.1.5
   H2O + 1-Acyl-sn-glycero-3-phosphoethanolamine hexadecanoyl -> H+ + Palmitate + Glycerophosphoethanolamine  (cytosol)

186. Lysophospholipase L1 (2-acylglycerophosphoethanolamine, n-C16:1) (periplasm) (rxn08807), EC 3.1.1.5
   H2O + 1-Acyl-sn-glycero-3-phosphoethanolamine hexadec-9-enoyl -> H+ + Glycerophosphoethanolamine + hexadecenoate  (cytosol)

187. Lysophospholipase L1 (2-acylglycerophosphoethanolamine, n-C18:0) (periplasm) (rxn08808), EC 3.1.1.5
   H2O + H+ + L-2-Lysophosphatidylethanolamine -> Glycerophosphoethanolamine + ocdca  (cytosol)

188. Lysophospholipase L1 (2-acylglycerophosphoethanolamine, n-C18:1) (periplasm) (rxn08809), EC 3.1.1.5
   H2O + L-2-Lysophosphatidylethanolamine -> H+ + Glycerophosphoethanolamine + octadecenoate  (cytosol)

189. Lysophospholipase L1 (2-acylglycerophosphoglycerol, n-C12:0) (periplasm) (rxn08810), EC 3.1.1.5
   H2O + 1-Acyl-sn-glycero-3-phosphoglycerol dodecanoyl -> H+ + ddca + Glycerophosphoglycerol  (cytosol)

190. Glycerophosphodiester phosphodiesterase (Glycerophosphoglycerol) (rxn08669), EC 3.1.4.46
   H2O + Glycerophosphoglycerol -> Glycerol-3-phosphate + Glycerol  (cytosol)

191. Lysophospholipase L1 (2-acylglycerophosphoglycerol, n-C14:0) (periplasm) (rxn08811), EC 3.1.1.5
   H2O + 1-Acyl-sn-glycero-3-phosphoglycerol tetradecanoyl -> H+ + Glycerophosphoglycerol + Myristic acid  (cytosol)

192. Lysophospholipase L1 (2-acylglycerophosphoglycerol, n-C14:1) (periplasm) (rxn08812), EC 3.1.1.5
   H2O + 1-Acyl-sn-glycero-3-phosphoglycerol tetradec-7-enoyl -> H+ + Glycerophosphoglycerol + tetradecenoate  (cytosol)

193. Lysophospholipase L1 (2-acylglycerophosphoglycerol, n-C16:0) (periplasm) (rxn08813), EC 3.1.1.5
   H2O + 1-Acyl-sn-glycero-3-phosphoglycerol hexadecanoyl -> H+ + Palmitate + Glycerophosphoglycerol  (cytosol)

194. Lysophospholipase L1 (2-acylglycerophosphoglycerol, n-C16:1) (periplasm) (rxn08814), EC 3.1.1.5
   H2O + 1-Acyl-sn-glycero-3-phosphoglycerol hexadec-9-enoyl -> H+ + Glycerophosphoglycerol + hexadecenoate  (cytosol)

195. Lysophospholipase L1 (2-acylglycerophosphoglycerol, n-C18:0) (periplasm) (rxn08815), EC 3.1.1.5
   H2O + 1-Acyl-sn-glycero-3-phosphoglycerol octadecanoyl -> H+ + ocdca + Glycerophosphoglycerol  (cytosol)

196. Lysophospholipase L1 (2-acylglycerophosphoglycerol, n-C18:1) (periplasm) (rxn08816), EC 3.1.1.5
   H2O + 1-Acyl-sn-glycero-3-phosphoglycerol octadec-11-enoyl -> H+ + Glycerophosphoglycerol + octadecenoate  (cytosol)

197. Lysophospholipase L2 (2-acylglycerophosphotidate, n-C12:0) (rxn08817), EC 3.1.1.5
   H2O + 2-dodecanoyl-sn-glycerol 3-phosphate -> H+ + Glycerol-3-phosphate + ddca  (cytosol)

198. Lysophospholipase L2 (2-acylglycerophosphotidate, n-C14:0) (rxn08818), EC 3.1.1.5
   H2O + 2-tetradecanoyl-sn-glycerol 3-phosphate -> H+ + Glycerol-3-phosphate + Myristic acid  (cytosol)

199. Lysophospholipase L2 (2-acylglycerophosphotidate, n-C14:1) (rxn08819), EC 3.1.1.5
   H2O + 2-tetradec-7-enoyl-sn-glycerol 3-phosphate -> H+ + Glycerol-3-phosphate + tetradecenoate  (cytosol)

200. Lysophospholipase L2 (2-acylglycerophosphotidate, n-C16:0) (rxn08820), EC 3.1.1.5
   H2O + 2-hexadecanoyl-sn-glycerol 3-phosphate -> H+ + Glycerol-3-phosphate + Palmitate  (cytosol)

201. Lysophospholipase L2 (2-acylglycerophosphotidate, n-C16:1) (rxn08821), EC 3.1.1.5
   H2O + 2-hexadec-9-enoyl-sn-glycerol 3-phosphate -> H+ + Glycerol-3-phosphate + hexadecenoate  (cytosol)

202. Lysophospholipase L2 (2-acylglycerophosphotidate, n-C18:0) (rxn08822), EC 3.1.1.5
   H2O + 2-octadecanoyl-sn-glycerol 3-phosphate -> H+ + Glycerol-3-phosphate + ocdca  (cytosol)

203. Lysophospholipase L2 (2-acylglycerophosphotidate, n-C18:1) (rxn08823), EC 3.1.1.5
   H2O + 2-octadec-11-enoyl-sn-glycerol 3-phosphate -> H+ + Glycerol-3-phosphate + octadecenoate  (cytosol)

204. Lysophospholipase L2 (2-acylglycerophosphoethanolamine, n-C12:0) (rxn08838), EC 3.1.1.5
   H2O + 2-Acyl-sn-glycero-3-phosphoethanolamine dodecanoyl -> H+ + Glycerophosphoethanolamine + ddca  (cytosol)

205. Lysophospholipase L2 (2-acylglycerophosphoethanolamine, n-C14:0) (rxn08839), EC 3.1.1.5
   H2O + 2-Acyl-sn-glycero-3-phosphoethanolamine tetradecanoyl -> H+ + Glycerophosphoethanolamine + Myristic acid  (cytosol)

206. Lysophospholipase L2 (2-acylglycerophosphoethanolamine, n-C14:1) (rxn08840), EC 3.1.1.5
   H2O + 2-Acyl-sn-glycero-3-phosphoethanolamine tetradec-7-enoyl -> H+ + Glycerophosphoethanolamine + tetradecenoate  (cytosol)

207. Lysophospholipase L2 (2-acylglycerophosphoethanolamine, n-C16:0) (rxn08841), EC 3.1.1.5
   H2O + 2-Acyl-sn-glycero-3-phosphoethanolamine (n-C16:0) -> H+ + Palmitate + Glycerophosphoethanolamine  (cytosol)

208. Lysophospholipase L2 (2-acylglycerophosphoethanolamine, n-C16:1) (rxn08842), EC 3.1.1.5
   H2O + 2-Acyl-sn-glycero-3-phosphoethanolamine hexadec-9-enoyl -> H+ + Glycerophosphoethanolamine + hexadecenoate  (cytosol)

209. Lysophospholipase L2 (2-acylglycerophosphoethanolamine, n-C18:0) (rxn08843), EC 3.1.1.5
   H2O + 2-Acyl-sn-glycero-3-phosphoethanolamine (n-C18:0) -> H+ + Glycerophosphoethanolamine + ocdca  (cytosol)

210. Lysophospholipase L2 (2-acylglycerophosphoethanolamine, n-C18:1) (rxn08844), EC 3.1.1.5
   H2O + 2-Acyl-sn-glycero-3-phosphoethanolamine octadec-11-enoyl -> H+ + Glycerophosphoethanolamine + octadecenoate  (cytosol)

211. Lysophospholipase L2 (2-acylglycerophosphoglycerol, n-C12:0) (rxn08845), EC 3.1.1.5
   H2O + 2-Acyl-sn-glycero-3-phosphoglycerol dodecanoyl -> H+ + ddca + Glycerophosphoglycerol  (cytosol)

212. Lysophospholipase L2 (2-acylglycerophosphoglycerol, n-C14:0) (rxn08846), EC 3.1.1.5
   H2O + 2-Acyl-sn-glycero-3-phosphoglycerol tetradecanoyl -> H+ + Glycerophosphoglycerol + Myristic acid  (cytosol)

213. Lysophospholipase L2 (2-acylglycerophosphoglycerol, n-C14:1) (rxn08847), EC 3.1.1.5
   H2O + 2-Acyl-sn-glycero-3-phosphoglycerol tetradec-7-enoyl -> H+ + Glycerophosphoglycerol + tetradecenoate  (cytosol)

214. Lysophospholipase L2 (2-acylglycerophosphoglycerol, n-C16:0) (rxn08848), EC 3.1.1.5
   H2O + 2-Acyl-sn-glycero-3-phosphoglycerol hexadecanoyl -> H+ + Palmitate + Glycerophosphoglycerol  (cytosol)

215. Lysophospholipase L2 (2-acylglycerophosphoglycerol, n-C16:1) (rxn08849), EC 3.1.1.5
   H2O + 2-Acyl-sn-glycero-3-phosphoglycerol hexadec-9-enoyl -> H+ + Glycerophosphoglycerol + hexadecenoate  (cytosol)

216. Lysophospholipase L2 (2-acylglycerophosphoglycerol, n-C18:0) (rxn08850), EC 3.1.1.5
   H2O + 2-Acyl-sn-glycero-3-phosphoglycerol octadecanoyl -> H+ + ocdca + Glycerophosphoglycerol  (cytosol)

217. Lysophospholipase L2 (2-acylglycerophosphoglycerol, n-C18:1) (rxn08851), EC 3.1.1.5
   H2O + 2-Acyl-sn-glycero-3-phosphoglycerol octadec-11-enoyl -> H+ + Glycerophosphoglycerol + octadecenoate  (cytosol)

218. Lysyl-tRNA synthetase (rxn08857), EC 6.1.1.6
   ATP + L-Lysine + H+ + tRNA(Lys) -> PPi + AMP + L-Lysine-tRNA (Lys)  (cytosol)

219. murein L,D-carboxypeptidase (murein5px4p) (periplasm) (rxn08926), EC 3.4.17.13
   H2O + two disacharide linked murein units, pentapeptide crosslinked tetrapeptide (A2pm->D-ala) (middle of chain) <-> Ala-Ala + two disacharide linked murein units, tripeptide crosslinked tetrapeptide (A2pm->D-ala) (middle of chain)  (cytosol)

220. murein L,D-carboxypeptidase (murein5p5p) (periplasm) (rxn08928), EC 3.4.17.13
   H2O + two linked disacharide pentapeptide murein units (uncrosslinked, middle of chain) <-> Ala-Ala + two linked disacharide pentapeptide and tripeptide murein units (uncrosslinked, middle of chain)  (cytosol)

221. murein L,D-carboxypeptidase (murein5px3p) (periplasm) (rxn08930), EC 3.4.17.13
   H2O + two disacharide linked murein units, pentapeptide corsslinked tripeptide (A2pm->A2pm) (middle of chain) <-> Ala-Ala + two disacharide linked murein units, tripeptide crosslinked tripeptide (A2pm->A2pm) (middle of chain)  (cytosol)

222. Nucleoside triphosphate tripolyhydrolase (rxn09016), EC 3.1.5.1
   H2O + GTP -> H+ + Guanosine + Triphosphate  (cytosol)

223. phosphoadenylyl-sulfate reductase (glutaredoxin) (rxn09069), EC 1.8.4.8
   3-phosphoadenylylsulfate + glutaredoxin (reduced) -> Adenosine 3-5-bisphosphate + Sulfite + glutaredoxin (oxidized)  (cytosol)

224. Adenosine 3',5'-bisphosphate 3'(2')-phosphohydrolase (rxn00137), EC 3.1.3.7
   H2O + Adenosine 3-5-bisphosphate -> Phosphate + AMP + H+  (cytosol)

225. 1,4-alpha-glucan branching enzyme (rxn09399), EC 2.4.1.18
   Amylose <-> Glycogen  (cytosol)

226. cpd00155 phosphorylase (rxn05740), EC 2.4.1.1
   Phosphate + H+ + Glycogen <-> Glucose-1-phosphate + glycogen(n-1)  (cytosol)

227. glycogen phosphorylase (rxn10363), EC 2.4.1.1
   Phosphate + H+ + branching glycogen <-> Glucose-1-phosphate + glycogen(n-1)branch  (cytosol)

228. glycogen synthase (UDPGlc) (rxn09398), EC 2.4.1.11
   UDP-glucose + glycogen(n-1) <-> UDP + Glycogen  (cytosol)

229. 1,4-alpha-glucan branching enzyme (glycogen -> bglycogen) (rxn08605), EC 2.4.1.18
   Glycogen <-> branching glycogen  (cytosol)

230. fatty-acid--CoA ligase (n-C26:0), peroxisomal (rxn09445), EC 6.2.1.3
   ATP + CoA + H+ + hexacosanoate -> PPi + AMP + Hexacosanoyl-CoA  (cytosol)

231. fatty-acid--CoA ligase (n-C24:0), peroxisomal (rxn09446), EC 6.2.1.3
   ATP + CoA + H+ + tetracosanoate -> PPi + AMP + Lignoceroyl-CoA  (cytosol)

232. fatty-acid--CoA ligase (octadecynoate) (rxn09447), EC 6.2.1.3
   ATP + CoA + H+ + octadecynoate -> PPi + AMP + Octadecynoyl-CoA  (cytosol)

233. ATP adenylyltransferase (rxn09564), EC 2.7.7.53
   GDP + GTP <-> Phosphate + H+ + GppppG  (cytosol)

234. ATP adenylyltransferase (rxn09565), EC 2.7.7.53
   Phosphate + H+ + P1-(5'-adenosyl),P4-(5'-guanosyl) tetraphosphate -> ADP + GTP  (cytosol)

235. 4-amino-5-hydroxymethyl-2-methylpyrimidine synthetase (rxn09633)
   AIR -> Phosphate + Glycolaldehyde + Toxopyrimidine  (cytosol)

236. alpha-amylase (rxn09952), EC 3.2.1.1
   Starch <-> Dextrin  (cytosol)

237. alpha-N-arabinofuranosidase (rxn09988), EC 3.2.1.55
   2 H2O + Arabinan <-> 3 L-Arabinose  (cytosol)

238. xylan 1,4-beta-xylosidase (rxn09995), EC 3.2.1.37
   H2O + 1,4-beta-D-Xylan <-> Xylose  (cytosol)

239. fatty-acid--CoA ligase (Iso-C16:1) (rxn10019), EC 6.2.1.3
   ATP + CoA + Fatty acid (Iso-C16:1) -> PPi + AMP + Iso-C16:1 CoA  (cytosol)

240. fatty-acid--CoA ligase (anteiso-C17:1) (rxn10020), EC 6.2.1.3
   ATP + CoA + Fatty acid (Anteiso-C17:1) -> PPi + AMP + Anteiso-C17:1 CoA  (cytosol)

241. fatty-acid--CoA ligase (Iso-C17:1) (rxn10021), EC 6.2.1.3
   ATP + CoA + Fatty acid (Iso-C17:1) -> PPi + AMP + Iso-C17:1 CoA  (cytosol)

242. dCMP deaminase (CMP) (rxn10054), EC 3.5.4.12
   H2O + CMP + H+ -> NH3 + UMP  (cytosol)

243. UDPMurAc(oyl-L-Ala-D-gamma-Glu-L-Lys-D-Ala-D-Ala):undecaprenyl- (rxn03902), EC 2.7.8.13
   Undecaprenylphosphate + UDP-N-acetylmuramoyl-L-alanyl-D-glutamyl-L-lysyl-D-alanyl-D-alanine <-> UMP + N-acetylmuramoyl-L-alanyl-D-glutamyl-L-lysyl-D-alanyl-D-alanine-diphosphoundecaprenol  (cytosol)

244. UDP-N-acetylglucosamine-N-acetylmuramyl-(pentapeptide)pyrophosphoryl-undecaprenol N-acetylglucosamine transferase (rxn03405), EC 2.4.1.227
   UDP-N-acetylglucosamine + N-acetylmuramoyl-L-alanyl-D-glutamyl-L-lysyl-D-alanyl-D-alanine-diphosphoundecaprenol <-> UDP + Undecaprenyl-diphospho-N-acetylmuramoyl-(N-acetylglucosamine)-L-alanyl-D-glutamyl-L-lysyl-D-alanyl-D-alanine  (cytosol)

245. NAD kinase (dTTP) (rxn10060), EC 2.7.1.23
   NAD + TTP -> NADP + dTDP  (cytosol)

246. CDP-glycerol:poly(glycerophosphate) glycerophosphotransferase (rxn10192), EC 2.7.8.12
   45 CDPglycerol + N-Acetyl-beta-D-mannosaminyl-1,4-N-acetyl-D- glucosaminyldiphosphoundecaprenol -> 45 CMP + Prenol-45n teichoic acid  (cytosol)

247. Poly(glycerol-phosphate) alpha-glucosyltransferase (rxn10193), EC 2.4.1.52
   45 UDP-glucose + Prenol-45n teichoic acid -> 45 UDP + Prenol-45n teichoic acid-glucose substituted  (cytosol)

248. Teichoic acid (unsubstituted) export (rxn10194), EC 3.6.3.40
   Prenol-45n teichoic acid + Peptidoglycan polymer (n-1 subunits) -> Undecaprenylphosphate + glycerol teichoic acid (n=45), linked, unsubstituted  (cytosol)

249. Teichoic acid (D-alanine substituted) export (rxn10196), EC 3.6.3.40
   Prenol-45n teichoic acid-alanine substituted + Peptidoglycan polymer (n-1 subunits) -> Undecaprenylphosphate + glycerol teichoic acid (n=45), linked, D-ala substituted  (cytosol)

250. palmitoyl-1-acylglycerol-3-phosphate O-acyltransferase (rxn10211), EC 2.3.1.51
   Palmitoyl-CoA + 1-hexadecanoyl-sn-glycerol 3-phosphate -> CoA + 1,2-dihexadecanoyl-sn-glycerol 3-phosphate  (cytosol)

251. myristoyl-1-acylglycerol-3-phosphate O-acyltransferase (rxn10212), EC 2.3.1.51
   Myristoyl-CoA + 1-tetradecanoyl-sn-glycerol 3-phosphate -> CoA + 1,2-ditetradecanoyl-sn-glycerol 3-phosphate  (cytosol)

252. isoheptadecanoyl-Diacylglycerol kinase (rxn10253), EC 2.7.1.107
   ATP + 1,2-Diisoheptadecanoyl-sn-glycerol -> ADP + 1,2-diisoheptadecanoyl-sn-glycerol 3-phosphate  (cytosol)

253. anteisoheptadecanoyl-Diacylglycerol kinase (rxn10254), EC 2.7.1.107
   ATP + 1,2-Dianteisoheptadecanoyl-sn-glycerol -> ADP + 1,2-dianteisoheptadecanoyl-sn-glycerol 3-phosphate  (cytosol)

254. isotetradecanoyl-Diacylglycerol kinase (rxn10255), EC 2.7.1.107
   ATP + 1,2-Diisotetradecanoyl-sn-glycerol -> ADP + 1,2-diisotetradecanoyl-sn-glycerol 3-phosphate  (cytosol)

255. isopentadecanoyl-Diacylglycerol kinase (rxn10256), EC 2.7.1.107
   ATP + 1,2-Diisopentadecanoyl-sn-glycerol -> ADP + 1,2-diisopentadecanoyl-sn-glycerol 3-phosphate  (cytosol)

256. anteisopentadecanoyl-Diacylglycerol kinase (rxn10257), EC 2.7.1.107
   ATP + 1,2-Dianteisopentadecanoyl-sn-glycerol -> ADP + 1,2-dianteisopentadecanoyl-sn-glycerol 3-phosphate  (cytosol)

257. isohexadecanoyl-Diacylglycerol kinase (rxn10258), EC 2.7.1.107
   ATP + 1,2-Diisohexadecanoyl-sn-glycerol -> ADP + 1,2-diisohexadecanoyl-sn-glycerol 3-phosphate  (cytosol)

258. palmitoyl-lipoteichoic acid synthesis (n=24), linked, unsubstituted (rxn10289), EC 2.7.8.12
   24 CDPglycerol + Diglucosyl-1,2 dipalmitoylglycerol -> 24 CMP + Palmitoyllipoteichoic acid (n=24), linked, unsubstituted  (cytosol)

259. palmitoyl-lipoteichoic acid synthesis (n=24), linked, glucose substituted (rxn10298), EC 2.4.1.52
   24 UDP-glucose + Palmitoyllipoteichoic acid (n=24), linked, unsubstituted -> 24 UDP + Palmitoyllipoteichoic acid (n=24), linked, glucose substituted  (cytosol)

260. myristoyl-lipoteichoic acid synthesis (n=24), linked, unsubstituted (rxn10290), EC 2.7.8.12
   24 CDPglycerol + Diglucosyl-1,2 dimyristoylglycerol -> 24 CMP + Myristoyllipoteichoic acid (n=24), linked, unsubstituted  (cytosol)

261. myristoyl-lipoteichoic acid synthesis (n=24), linked, glucose substituted (rxn10299), EC 2.4.1.52
   24 UDP-glucose + Myristoyllipoteichoic acid (n=24), linked, unsubstituted -> 24 UDP + Myristoyllipoteichoic acid (n=24), linked, glucose substituted  (cytosol)

262. stearoyl-lipoteichoic acid synthesis (n=24), linked, unsubstituted (rxn10291), EC 2.7.8.12
   24 CDPglycerol + Diglucosyl-1,2 distearoylglycerol -> 24 CMP + Stearoyllipoteichoic acid (n=24), linked, unsubstituted  (cytosol)

263. stearoyl-lipoteichoic acid synthesis (n=24), linked, glucose substituted (rxn10300), EC 2.4.1.52
   24 UDP-glucose + Stearoyllipoteichoic acid (n=24), linked, unsubstituted -> 24 UDP + Stearoyllipoteichoic acid (n=24), linked, glucose substituted  (cytosol)

264. isoheptadecanoyl-lipoteichoic acid synthesis (n=24), linked, unsubstituted (rxn10292), EC 2.7.8.12
   24 CDPglycerol + Diglucosyl-1,2 diisoheptadecanoylglycerol -> 24 CMP + Isoheptadecanoyllipoteichoic acid (n=24), linked, unsubstituted  (cytosol)

265. isoheptadecanoyl-lipoteichoic acid synthesis (n=24), linked, glucose substituted (rxn10301), EC 2.4.1.52
   24 UDP-glucose + Isoheptadecanoyllipoteichoic acid (n=24), linked, unsubstituted -> 24 UDP + Isoheptadecanoyllipoteichoic acid (n=24), linked, glucose substituted  (cytosol)

266. anteisoheptadecanoyl-lipoteichoic acid synthesis (n=24), linked, unsubstituted (rxn10293), EC 2.7.8.12
   24 CDPglycerol + Diglucosyl-1,2 dianteisoheptadecanoylglycerol -> 24 CMP + Anteisoheptadecanoyllipoteichoic acid (n=24), linked, unsubstituted  (cytosol)

267. anteisoheptadecanoyl-lipoteichoic acid synthesis (n=24), linked, glucose substituted (rxn10302), EC 2.4.1.52
   24 UDP-glucose + Anteisoheptadecanoyllipoteichoic acid (n=24), linked, unsubstituted -> 24 UDP + Anteisoheptadecanoyllipoteichoic acid (n=24), linked, glucose substituted  (cytosol)

268. isotetradecanoyl-lipoteichoic acid synthesis (n=24), linked, unsubstituted (rxn10294), EC 2.7.8.12
   24 CDPglycerol + Diglucosyl-1,2 diisotetradecanoylglycerol -> 24 CMP + Isotetradecanoyllipoteichoic acid (n=24), linked, unsubstituted  (cytosol)

269. isotetradecanoyl-lipoteichoic acid synthesis (n=24), linked, glucose substituted (rxn10303), EC 2.4.1.52
   24 UDP-glucose + Isotetradecanoyllipoteichoic acid (n=24), linked, unsubstituted -> 24 UDP + Isotetradecanoyllipoteichoic acid (n=24), linked, glucose substituted  (cytosol)

270. isopentadecanoyl-lipoteichoic acid synthesis (n=24), linked, unsubstituted (rxn10295), EC 2.7.8.12
   24 CDPglycerol + Diglucosyl-1,2 diisopentadecanoylglycerol -> 24 CMP + Isopentadecanoyllipoteichoic acid (n=24), linked, unsubstituted  (cytosol)

271. isopentadecanoyl-lipoteichoic acid synthesis (n=24), linked, glucose substituted (rxn10304), EC 2.4.1.52
   24 UDP-glucose + Isopentadecanoyllipoteichoic acid (n=24), linked, unsubstituted -> 24 UDP + Isopentadecanoyllipoteichoic acid (n=24), linked, glucose substituted  (cytosol)

272. anteisopentadecanoyl-lipoteichoic acid synthesis (n=24), linked, unsubstituted (rxn10296), EC 2.7.8.12
   24 CDPglycerol + Diglucosyl-1,2 dianteisopentadecanoylglycerol -> 24 CMP + Anteisopentadecanoyllipoteichoic acid (n=24), linked, unsubstituted  (cytosol)

273. anteisopentadecanoyl-lipoteichoic acid synthesis (n=24), linked, glucose substituted (rxn10305), EC 2.4.1.52
   24 UDP-glucose + Anteisopentadecanoyllipoteichoic acid (n=24), linked, unsubstituted -> 24 UDP + Anteisopentadecanoyllipoteichoic acid (n=24), linked, glucose substituted  (cytosol)

274. isohexadecanoyl-lipoteichoic acid synthesis (n=24), linked, unsubstituted (rxn10297), EC 2.7.8.12
   24 CDPglycerol + Diglucosyl-1,2 diisohexadecanoylglycerol -> 24 CMP + Isohexadecanoyllipoteichoic acid (n=24), linked, unsubstituted  (cytosol)

275. isohexadecanoyl-lipoteichoic acid synthesis (n=24), linked, glucose substituted (rxn10306), EC 2.4.1.52
   24 UDP-glucose + Isohexadecanoyllipoteichoic acid (n=24), linked, unsubstituted -> 24 UDP + Isohexadecanoyllipoteichoic acid (n=24), linked, glucose substituted  (cytosol)

276. fatty-acid--CoA ligase (Iso-C14:0) (rxn10404), EC 6.2.1.3
   ATP + CoA + H+ + fa1 -> PPi + AMP + Iso-C14:0 CoA  (cytosol)

277. fatty-acid--CoA ligase (anteiso-C15:0) (rxn10405), EC 6.2.1.3
   ATP + CoA + H+ + fa4 -> PPi + AMP + Anteiso-C15:0 CoA  (cytosol)

278. fatty-acid--CoA ligase (Iso-C15:0) (rxn10406), EC 6.2.1.3
   ATP + CoA + H+ + fa3 -> PPi + AMP + Iso-C15:0 CoA  (cytosol)

279. fatty-acid--CoA ligase (Iso-C16:0) (rxn10407), EC 6.2.1.3
   ATP + CoA + H+ + fa6 -> PPi + AMP + Iso-C16:0 CoA  (cytosol)

280. fatty-acid--CoA ligase (anteiso-C17:0) (rxn10408), EC 6.2.1.3
   ATP + CoA + H+ + fa12 -> PPi + AMP + Anteiso-C17:0 CoA  (cytosol)

281. fatty-acid--CoA ligase (Iso-C17:0) (rxn10409), EC 6.2.1.3
   ATP + CoA + H+ + fa11 -> PPi + AMP + Iso-C17:0 CoA  (cytosol)

282. S-Adenosyl-L-methionine:tRNA (uracil-5-)-methyltransferase (rxn11547), EC 2.1.1.35
   S-Adenosyl-L-methionine + tRNA uridine -> S-Adenosyl-homocysteine + H+ + tRNA containing thymine  (cytosol)

283. S-Adenosyl-L-methionine:tRNA (guanine-N1-)-methyltransferase (rxn11548), EC 2.1.1.31
   S-Adenosyl-L-methionine + tRNA guanine -> S-Adenosyl-homocysteine + H+ + tRNA containing N1-methylguanine  (cytosol)

284. S-Adenosyl-L-methionine:tRNA (guanine-N7-)-methyltransferase (rxn11550), EC 2.1.1.33
   S-Adenosyl-L-methionine + tRNA guanine -> S-Adenosyl-homocysteine + tRNA containing N7-methylguanine  (cytosol)

285. rxn11599, EC 3.5.2.6
   H2O + Penicillin G -> H+ + Benzylpenicilloic acid  (cytosol)

286. S-Adenosyl-L-methionine:tRNA (uracil-5-)-methyltransferase (rxn11951), EC 2.1.1.35
   S-Adenosyl-L-methionine + tRNA UpsiC -> S-Adenosyl-homocysteine + H+ + tRNA TpsiC  (cytosol)

287. ferrochelatase (rxn12218)
   Fe2+ + Protoporphyrin <-> Heme + 2 H+  (cytosol)

288. Gly-Cys aminopeptidase (rxn12844), EC 3.4.11.2
   H2O + Gly-Cys -> Glycine + L-Cysteine  (cytosol)

289. Gly-Leu aminopeptidase (rxn12845), EC 3.4.11.2
   H2O + Gly-Leu -> Glycine + L-Leucine  (cytosol)

290. Gly-Phe aminopeptidase (rxn12846), EC 3.4.11.2
   H2O + Gly-Phe -> Glycine + L-Phenylalanine  (cytosol)

291. Gly-Try aminopeptidase (rxn12847), EC 3.4.11.2
   H2O + Gly-Tyr -> Glycine + L-Tyrosine  (cytosol)

292. 3-Hydroxybutyryl-CoA-hydratase (rxn13420)
   H2O + Crotonyl-CoA <-> 3-Hydroxybutyryl-CoA  (cytosol)

293. 3-Hydroxybutyryl-CoA-reductase (rxn13421)
   NAD + 3-Hydroxybutyryl-CoA <-> NADH + H+ + Acetoacetyl-CoA  (cytosol)

294. Peptidoglycan subunit synthesis (rxn13936)
   2 Undecaprenyl-diphospho-N-acetylmuramoyl--N-acetylglucosamine-L-ala-D-glu-meso-2-6-diaminopimeloyl-D-ala-D-ala -> 2 H+ + 2 Bactoprenyl diphosphate + two linked disacharide pentapeptide murein units (uncrosslinked, middle of chain)  (cytosol)

295. [enzyme]-S-sulfanylcysteine:tRNA-uridine sulfurtransferase(ATP-hydrolysing) (rxn14132), EC 2.8.1.4
   ATP + tRNA uridine + C15812 <-> PPi + AMP + C15811 + tRNA containing s2U  (cytosol)

296. N-acyl-L-homoserine-lactone lactonohydrolase (rxn14399), EC 3.1.1.81
   H2O + N-Acyl-L-homoserine lactone <-> N-Acyl-L-homoserine  (cytosol)

297. ATP:[protein]-L-tyrosine O-phosphotransferase (receptor-type) (rxn06181), EC 2.7.10.1, 2.7.10.2, 2.7.12.1, 2.7.12.2
   ATP + Protein tyrosine -> ADP + Protein tyrosine phosphate  (cytosol)

298. Protein-tyrosine-phosphate phosphohydrolase (rxn06182), EC 3.1.3.48
   H2O + Protein tyrosine phosphate -> Phosphate + H+ + Protein tyrosine  (cytosol)